L-methionine biosynthesis via de novo pathway in Rhodoferax aquaticus

Class: Amino-acid biosynthesis. Proteins placed by automatic annotation (unreviewed entries).

Sub-pathway: L-homoserine from L-aspartate
Step 2 of 3: aspartate-semialdehyde dehydrogenase (EC 1.2.1.11). Genes: asd (EXZ61_06290, A0A515EMC3), asd (EXZ61_15145, A0A515ERW9)
  L-aspartate 4-semialdehyde + phosphate + NADP(+) = 4-phospho-L-aspartate + NADPH + H(+) [RHEA:24284]

Sub-pathway: O-succinyl-L-homoserine from L-homoserine
Step 1 of 1: homoserine O-succinyltransferase (EC 2.3.1.46). Genes: metXS (EXZ61_21620, A0A515EV34)
  L-homoserine + succinyl-CoA = O-succinyl-L-homoserine + CoA [RHEA:22008]

Sub-pathway: L-homocysteine from O-succinyl-L-homoserine
Step 1 of 1. Genes: metZ (EXZ61_06670, A0A515EMJ5)
  O-succinyl-L-homoserine + hydrogen sulfide = L-homocysteine + succinate [RHEA:27826]

Sub-pathway: L-methionine from L-homocysteine (MetH route)
Step 1 of 1: methionine synthase (EC 2.1.1.13). Genes: metH (EXZ61_21185, A0A515EUV5)
  (6S)-5-methyl-5,6,7,8-tetrahydrofolate + L-homocysteine = (6S)-5,6,7,8-tetrahydrofolate + L-methionine [RHEA:11172]

Not placed at a step:
Other members. Genes: EXZ61_01420 (A0A515EJV5), EXZ61_08575 (A0A515ENI3)
